# Solute transport > carrier-mediated transport > DMT superfamily > NST-TPT group > nucleotide sugar transporter (GONST1/2/3/4)

Organism: Utricularia gibba
Source: MapMan bin assignment (PLAZA 5.0)

Genes assigned to this bin (8):
- unitig_22.g6190
- unitig_27.g25137
- unitig_42.g32308
- unitig_60.g25659
- unitig_699.g19666
- unitig_746.g26885
- unitig_899.g14745
- unitig_899.g15630

Identifier: 24.2.1.1.4
Parent bin: Solute transport > carrier-mediated transport > DMT superfamily > NST-TPT group
